Peroxisome - Streptococcus oralis
KEGG pathway sor04146
Organism: Streptococcus oralis (Prokaryotes > Bacteria > Bacilli > Streptococcus)
Derived from the reference map by orthology, which does not show that the pathway is active here.
Class: Cellular Processes > Transport and catabolism

[Genes]
  SOR_1631: mevalonate kinase [K00869; EC 2.7.1.36]
  sodA (SOR_0781): superoxide dismutase, manganese-dependent [K04564; EC 1.15.1.1]
